UDP-alpha-D-xylose biosynthesis in Mucilaginibacter frigoritolerans

Class: Nucleotide-sugar biosynthesis. Proteins placed by automatic annotation (unreviewed entries).

Other members. Genes: JN11_02675 (A0A562U1D1)
